Transport, extracellular in Hahella chejuensis KCTC 2396
Subsystem of EMBL GEMs Hahella chejuensis KCTC 2396, a genome-scale metabolic model of Hahella chejuensis KCTC 2396. It holds 29 reactions and 26 genes.
The model file names no subsystems; reactions are grouped by the subsystem or pathway that their identifiers have in BiGG, VMH, KEGG or MetaCyc, so a group may be only a fragment of its pathway.

reaction | equation | compartment | EC | gene rule | PMID
ACALDt: Acetaldehyde reversible transport | Acetaldehyde [extracellular space] <-> Acetaldehyde [cytosol] | several | - | none (spontaneous) | -
ALAt2r: L alanine reversible transport via proton symport | L-Alanine [extracellular space] + H+ [extracellular space] <-> L-Alanine [cytosol] + H+ [cytosol] | several | - | WP_011394165.1 or WP_011397776.1 or WP_011399315.1 | -
ALAt4: Alanine-Sodium symporter | L-Alanine [extracellular space] + Sodium [extracellular space] -> L-Alanine [cytosol] + Sodium [cytosol] | several | - | WP_011394165.1 | -
ARAB_Dt: D arabinose reversible transport | D Arabinose [extracellular space] <-> D Arabinose [cytosol] | several | - | - | -
ARGt2r: L arganine reversible transport via proton symport | L-Arginine [extracellular space] + H+ [extracellular space] -> L-Arginine [cytosol] + H+ [cytosol] | several | - | WP_011399513.1 | -
BUTt2r: Butyrate transport via proton symport, reversible | Butyrate (n-C4:0) [extracellular space] + H+ [extracellular space] <-> Butyrate (n-C4:0) [cytosol] + H+ [cytosol] | several | - | - | -
BZt: Benzoate transport (diffusion) | Benzoate [extracellular space] <-> Benzoate [cytosol] | several | - | none (spontaneous) | -
CAATPS | ATP [cytosol] + 2 Calcium [cytosol] + H2O [cytosol] -> ADP [cytosol] + Phosphate [cytosol] + 2 Calcium [extracellular space] + H+ [extracellular space] | several | - | WP_011394416.1 | -
CHLt2: Choline transport via proton symport | Choline [extracellular space] + H+ [extracellular space] <-> Choline [cytosol] + H+ [cytosol] | several | - | WP_011399996.1 | -
CO2t: CO2 transporter via diffusion | CO2 [extracellular space] <-> CO2 [cytosol] | several | - | none (spontaneous) | -
DRIBabc: Deoxyribose transport via ABC system | ATP [cytosol] + H2O [cytosol] + Deoxyribose [extracellular space] -> ADP [cytosol] + H+ [cytosol] + Phosphate [cytosol] + Deoxyribose [cytosol] | several | - | - | -
GLYt2r: Glycine reversible transport via proton symport | Glycine [extracellular space] + H+ [extracellular space] <-> Glycine [cytosol] + H+ [cytosol] | several | - | WP_011394165.1 or WP_011397776.1 | -
H2Ot: H2O transport via diffusion | H2O [extracellular space] <-> H2O [cytosol] | several | - | none (spontaneous) | -
H2St | Hydrogen sulfide [extracellular space] <-> Hydrogen sulfide [cytosol] | several | - | none (spontaneous) | -
Kt2r: Potassium reversible transport  via proton symport | H+ [extracellular space] + Potassium [extracellular space] -> H+ [cytosol] + Potassium [cytosol] | several | - | WP_011394026.1 or WP_011400524.1 | -
LCTSt: Lactose transport via proton symport | H+ [extracellular space] + Lactose [extracellular space] <-> H+ [cytosol] + Lactose [cytosol] | several | - | - | -
L_LACt2r: L lactate reversible transport via proton symport | H+ [extracellular space] + L-Lactate [extracellular space] <-> H+ [cytosol] + L-Lactate [cytosol] | several | - | - | -
MALTPTabc: Maltopentaose transport via ABC system | ATP [cytosol] + H2O [cytosol] + Maltopentaose [extracellular space] -> ADP [cytosol] + H+ [cytosol] + Maltopentaose [cytosol] + Phosphate [cytosol] | several | - | WP_011394334.1 and WP_011394427.1 and WP_011394428.1 and WP_011394429.1 and WP_011394465.1 | -
MALTTTRabc: Maltotetraose transport via ABC system | ATP [cytosol] + H2O [cytosol] + Maltotetraose [extracellular space] -> ADP [cytosol] + H+ [cytosol] + Maltotetraose [cytosol] + Phosphate [cytosol] | several | 3.6.3 | WP_011394334.1 and WP_011394427.1 and WP_011394428.1 and WP_011394429.1 and WP_011394465.1 | -
NAt3_1: Sodium proton antiporter  HNA is 11 | Sodium [cytosol] + H+ [extracellular space] -> H+ [cytosol] + Sodium [extracellular space] | several | - | WP_011394771.1 or WP_011394772.1 or WP_011394774.1 or WP_011394776.1 or WP_011395127.1 or WP_011395614.1 | -
NAt3_15: Sodium proton antiporter (H:NA is 1.5) | 2 Sodium [cytosol] + 3 H+ [extracellular space] -> 3 H+ [cytosol] + 2 Sodium [extracellular space] | several | - | WP_011396400.1 | -
NH4t: Ammonia reversible transport | Ammonium [extracellular space] <-> Ammonium [cytosol] | several | - | WP_011400097.1 (can also be spontaneous) | -
NOt: NO transport (diffusion) | Nitric oxide [extracellular space] <-> Nitric oxide [cytosol] | several | - | - | -
O2t: O2 transport  diffusion | O2 [extracellular space] <-> O2 [cytosol] | several | - | none (spontaneous) | -
PIt2r: Phosphate reversible transport via symport | H+ [extracellular space] + Phosphate [extracellular space] <-> H+ [cytosol] + Phosphate [cytosol] | several | - | WP_011394469.1 or WP_011394761.1 | -
PROt2r: L proline reversible transport via proton symport | H+ [extracellular space] + L-Proline [extracellular space] <-> H+ [cytosol] + L-Proline [cytosol] | several | - | WP_011395734.1 | -
PROt4: Na+/Proline-L symporter | Sodium [extracellular space] + L-Proline [extracellular space] -> Sodium [cytosol] + L-Proline [cytosol] | several | - | WP_011395734.1 | -
SPMDt3: Spermidine transport out via proton antiport | Spermidine [cytosol] + H+ [extracellular space] -> H+ [cytosol] + Spermidine [extracellular space] | several | - | WP_011399892.1 | -
URAt: Uracil transport via facilated diffusion | Uracil [extracellular space] <-> Uracil [cytosol] | several | - | WP_041599797.1 | -